One subsystem of AGORA2 Dorea longicatena ERR1204063, a genome-scale metabolic model of Dorea longicatena ERR1204063, version 2.01: 121 reactions and 101 genes.

1. trans-4-hydroxy-L-proline transport
   trans-4-hydroxy-L-proline [extracellular space] + H+ [extracellular space] ⇌ trans-4-hydroxy-L-proline [cytosol] + H+ [cytosol]

2. Acetaldehyde Reversible Transport
   Acetaldehyde [extracellular space] ⇌ Acetaldehyde [cytosol]
   MetaNetX MNXR95212

3. N-Acetyl-D-glucosamine transport via PEP:Pyr PTS, EC 2.7.1.69
   N-acetyl-D-glucosamine [extracellular space] + Phosphoenolpyruvate [cytosol] → N-acetyl-D-glucosamine 6-phosphate(2-) [cytosol] + Pyruvate [cytosol]
   Genes: unknown genes and (ERR1204063.contigs.RAST.CDS.1004 or ERR1204063.contigs.RAST.CDS.793)
   MetaNetX MNXR81468

4. N-acetylneuraminic acid uptake via ABC transporter
   N-acetylneuraminate [extracellular space] + ATP [cytosol] + H2O [cytosol] → N-acetylneuraminate [cytosol] + ADP [cytosol] + H+ [cytosol] + phosphate [cytosol]

5. acetate transporter
   Acetate [extracellular space] ⇌ Acetate [cytosol]

6. Adenosylcobalamin transport via ABC system
   Adenosylcobalamin [extracellular space] + ATP [cytosol] + H2O [cytosol] → Adenosylcobalamin [cytosol] + ADP [cytosol] + H+ [cytosol] + phosphate [cytosol]
   Genes: ERR1204063.contigs.RAST.CDS.2125 and ERR1204063.contigs.RAST.CDS.2127 and ERR1204063.contigs.RAST.CDS.2126
   MetaNetX MNXR79875

7. L-alanyl-L-aspartate transport via ABC system
   L-alanyl-L-aspartate [extracellular space] + ATP [cytosol] + H2O [cytosol] → ADP [cytosol] + L-alanyl-L-aspartate [cytosol] + H+ [cytosol] + phosphate [cytosol]
   Genes: ERR1204063.contigs.RAST.CDS.1963 or ERR1204063.contigs.RAST.CDS.1965 or ERR1204063.contigs.RAST.CDS.1964 or ERR1204063.contigs.RAST.CDS.1967
   MetaNetX MNXR66728

8. L-alanyl-L-glutamine transport via ABC system
   L-alanyl-L-glutamine [extracellular space] + ATP [cytosol] + H2O [cytosol] → ADP [cytosol] + L-alanyl-L-glutamine [cytosol] + H+ [cytosol] + phosphate [cytosol]
   Genes: ERR1204063.contigs.RAST.CDS.1963 or ERR1204063.contigs.RAST.CDS.1965 or ERR1204063.contigs.RAST.CDS.1964 or ERR1204063.contigs.RAST.CDS.1967
   MetaNetX MNXR66733

9. L-alanyl-L-glutamate transport via ABC system
   L-alanyl-L-glutamate [extracellular space] + ATP [cytosol] + H2O [cytosol] → ADP [cytosol] + L-alanyl-L-glutamate [cytosol] + H+ [cytosol] + phosphate [cytosol]
   Genes: ERR1204063.contigs.RAST.CDS.1963 or ERR1204063.contigs.RAST.CDS.1965 or ERR1204063.contigs.RAST.CDS.1964 or ERR1204063.contigs.RAST.CDS.1967
   MetaNetX MNXR27782

10. L-alanylglycine transport via ABC system
   L-alanylglycine [extracellular space] + ATP [cytosol] + H2O [cytosol] → ADP [cytosol] + L-alanylglycine [cytosol] + H+ [cytosol] + phosphate [cytosol]
   Genes: ERR1204063.contigs.RAST.CDS.1963 or ERR1204063.contigs.RAST.CDS.1965 or ERR1204063.contigs.RAST.CDS.1964 or ERR1204063.contigs.RAST.CDS.1967
   MetaNetX MNXR66734

11. L-alanyl-L-histidine transport via ABC system
   L-alanyl-L-histidine [extracellular space] + ATP [cytosol] + H2O [cytosol] → ADP [cytosol] + L-alanyl-L-histidine [cytosol] + H+ [cytosol] + phosphate [cytosol]
   Genes: ERR1204063.contigs.RAST.CDS.1963 or ERR1204063.contigs.RAST.CDS.1965 or ERR1204063.contigs.RAST.CDS.1964 or ERR1204063.contigs.RAST.CDS.1967
   MetaNetX MNXR66735

12. L-alanyl-L-leucine transport via ABC system
   L-alanyl-L-leucine [extracellular space] + ATP [cytosol] + H2O [cytosol] → ADP [cytosol] + L-alanyl-L-leucine [cytosol] + H+ [cytosol] + phosphate [cytosol]
   Genes: ERR1204063.contigs.RAST.CDS.1963 or ERR1204063.contigs.RAST.CDS.1965 or ERR1204063.contigs.RAST.CDS.1964 or ERR1204063.contigs.RAST.CDS.1967
   MetaNetX MNXR66736

13. L-alanyl-L-threonine transport via ABC system
   L-alanyl-L-threonine [extracellular space] + ATP [cytosol] + H2O [cytosol] → ADP [cytosol] + L-alanyl-L-threonine [cytosol] + H+ [cytosol] + phosphate [cytosol]
   Genes: ERR1204063.contigs.RAST.CDS.1963 or ERR1204063.contigs.RAST.CDS.1965 or ERR1204063.contigs.RAST.CDS.1964 or ERR1204063.contigs.RAST.CDS.1967
   MetaNetX MNXR79909

14. Alanine-Sodium symporter
   L-alanine [extracellular space] + Sodium [extracellular space] ⇌ L-alanine [cytosol] + Sodium [cytosol]
   Genes: ERR1204063.contigs.RAST.CDS.320 or ERR1204063.contigs.RAST.CDS.1881
   MetaNetX MNXR637

15. arbutin transport via PEP:Pyr PTS
   Arbutin [extracellular space] + Phosphoenolpyruvate [cytosol] → Arbutin 6-phosphate [cytosol] + Pyruvate [cytosol]
   Genes: unknown gene and (ERR1204063.contigs.RAST.CDS.793 or ERR1204063.contigs.RAST.CDS.1004) and unknown genes
   MetaNetX MNXR27756

16. L-arabinose transport via ABC system, EC 3.6.3.17
   L-arabinose [extracellular space] + ATP [cytosol] + H2O [cytosol] → ADP [cytosol] + L-arabinose [cytosol] + H+ [cytosol] + phosphate [cytosol]
   Genes: ((ERR1204063.contigs.RAST.CDS.672 or ERR1204063.contigs.RAST.CDS.1612) and (ERR1204063.contigs.RAST.CDS.339 or ERR1204063.contigs.RAST.CDS.670 or ERR1204063.contigs.RAST.CDS.1610) and (ERR1204063.contigs.RAST.CDS.338 or ERR1204063.contigs.RAST.CDS.671 or ERR1204063.contigs.RAST.CDS.1611)) or (ERR1204063.contigs.RAST.CDS.1613 or ERR1204063.contigs.RAST.CDS.1516) or unknown genes and ERR1204063.contigs.RAST.CDS.2801)
   MetaNetX MNXR774

17. Biotin transport via ABC system
   ATP [cytosol] + Biotin [extracellular space] + H2O [cytosol] → ADP [cytosol] + Biotin [cytosol] + H+ [cytosol] + phosphate [cytosol]
   Genes: ERR1204063.contigs.RAST.CDS.1524 or ERR1204063.contigs.RAST.CDS.715
   MetaNetX MNXR27598

18. Calcium transport via proton antiport, irreversible
   calcium(2+) [extracellular space] + H+ [cytosol] → calcium(2+) [cytosol] + H+ [extracellular space]
   MetaNetX MNXR1036

19. Cob(1)alamin transport via ABC system, EC 3.6.3.33
   ATP [cytosol] + Cob(I)alamin [extracellular space] + H2O [cytosol] → ADP [cytosol] + Cob(I)alamin [cytosol] + H+ [cytosol] + phosphate [cytosol]
   Genes: ERR1204063.contigs.RAST.CDS.2126 and ERR1204063.contigs.RAST.CDS.2125 and ERR1204063.contigs.RAST.CDS.2127 and unknown gene
   MetaNetX MNXR81871

20. Cob(II)alamin transport via ABC system
   ATP [cytosol] + Cob(II)alamin [extracellular space] + H2O [cytosol] → ADP [cytosol] + Cob(II)alamin [cytosol] + H+ [cytosol] + phosphate [cytosol]
   Genes: ERR1204063.contigs.RAST.CDS.2127 and ERR1204063.contigs.RAST.CDS.2125 and ERR1204063.contigs.RAST.CDS.2126
   MetaNetX MNXR79901

21. cadmium transport out via ABC system, EC 3.6.3.3, 3.6.3.46
   ATP [cytosol] + Cadmium [cytosol] + H2O [cytosol] → ADP [cytosol] + Cadmium [extracellular space] + H+ [cytosol] + phosphate [cytosol]
   Genes: ERR1204063.contigs.RAST.CDS.352 or ERR1204063.contigs.RAST.CDS.351 or ERR1204063.contigs.RAST.CDS.2557 or ERR1204063.contigs.RAST.CDS.344
   MetaNetX MNXR19981

22. cellobiose transport via PEPPyr PTS
   cellobiose [extracellular space] + Phosphoenolpyruvate [cytosol] → 6-Phospho-beta-D-glucosyl-(1,4)-D-glucose [cytosol] + Pyruvate [cytosol]
   Genes: ERR1204063.contigs.RAST.CDS.1519 and unknown gene
   MetaNetX MNXR66727

23. L-cysteinylglycine transport via ABC system
   ATP [cytosol] + L-cysteinylglycine [extracellular space] + H2O [cytosol] → ADP [cytosol] + L-cysteinylglycine [cytosol] + H+ [cytosol] + phosphate [cytosol]
   Genes: ERR1204063.contigs.RAST.CDS.1963 or ERR1204063.contigs.RAST.CDS.1965 or ERR1204063.contigs.RAST.CDS.1964 or ERR1204063.contigs.RAST.CDS.1967
   MetaNetX MNXR1130

24. CO2 Transporter via Diffusion
   CO2 [extracellular space] ⇌ CO2 [cytosol]
   MetaNetX MNXR96810

25. cobalt transport in/out via permease (no H+)
   Co2+ [cytosol] ⇌ Co2+ [extracellular space]
   Genes: ERR1204063.contigs.RAST.CDS.2854
   MetaNetX MNXR82021

26. chromate transport out via proton antiport
   chromate [cytosol] + H+ [extracellular space] ⇌ chromate [extracellular space] + H+ [cytosol]
   Genes: ERR1204063.contigs.RAST.CDS.1960 or ERR1204063.contigs.RAST.CDS.1959
   MetaNetX MNXR79905

27. L-cysteine transport via ABC system, EC 3.6.3.21
   ATP [cytosol] + L-cysteine [extracellular space] + H2O [cytosol] → ADP [cytosol] + L-cysteine [cytosol] + H+ [cytosol] + phosphate [cytosol]
   Genes: ERR1204063.contigs.RAST.CDS.2649
   MetaNetX MNXR1366

28. M-diaminopimelic acid ABC transport
   meso-2,6-Diaminoheptanedioate [extracellular space] + ATP [cytosol] + H2O [cytosol] → meso-2,6-Diaminoheptanedioate [cytosol] + ADP [cytosol] + H+ [cytosol] + phosphate [cytosol]
   MetaNetX MNXR1433

29. Fatty acid (dodecanoate) transport via facilitated irreversible diffusion
   laurate [extracellular space] ⇌ laurate [cytosol]
   MetaNetX MNXR1481

30. 2-dehydro-3-deoxy-D-gluconate transport via proton symport, reversible
   2-Dehydro-3-deoxy-D-gluconate [extracellular space] + H+ [extracellular space] ⇌ 2-Dehydro-3-deoxy-D-gluconate [cytosol] + H+ [cytosol]
   Genes: ERR1204063.contigs.RAST.CDS.2791 or ERR1204063.contigs.RAST.CDS.2512
   MetaNetX MNXR1483

31. Dextrin uptake via ABC transporter
   ATP [cytosol] + Dextrin [extracellular space] + H2O [cytosol] → ADP [cytosol] + Dextrin [cytosol] + H+ [cytosol] + phosphate [cytosol]

32. Deoxyribose transport via ABC system
   ATP [cytosol] + 2-deoxy-D-ribose [extracellular space] + H2O [cytosol] → ADP [cytosol] + 2-deoxy-D-ribose [cytosol] + H+ [cytosol] + phosphate [cytosol]
   Genes: unknown gene and (ERR1204063.contigs.RAST.CDS.332 or ERR1204063.contigs.RAST.CDS.1570 or ERR1204063.contigs.RAST.CDS.330) and unknown genes
   MetaNetX MNXR53371

33. ethanol reversible transport via proton symport
   Ethanol [extracellular space] + H+ [extracellular space] ⇌ Ethanol [cytosol] + H+ [cytosol]

34. iron (II) transport via ABC system
   ATP [cytosol] + Fe2+ [extracellular space] + H2O [cytosol] → ADP [cytosol] + Fe2+ [cytosol] + H+ [cytosol] + phosphate [cytosol]
   Genes: ERR1204063.contigs.RAST.CDS.2563 or ERR1204063.contigs.RAST.CDS.55
   MetaNetX MNXR2211

35. iron (III) transport via ABC system, EC 3.6.3.30
   ATP [cytosol] + Fe3+ [extracellular space] + H2O [cytosol] → ADP [cytosol] + Fe3+ [cytosol] + H+ [cytosol] + phosphate [cytosol]
   MetaNetX MNXR2227

36. Folate Transport via Proton Symport
   Folate [extracellular space] + H+ [extracellular space] ⇌ Folate [cytosol] + H+ [cytosol]
   MetaNetX MNXR99612

37. formate transport in via proton symport
   Formate [extracellular space] + H+ [extracellular space] ⇌ Formate [cytosol] + H+ [cytosol]
   Genes: ERR1204063.contigs.RAST.CDS.1275
   MetaNetX MNXR2278

38. D-fructose transport via PEP:Pyr PTS
   D-Fructose [extracellular space] + Phosphoenolpyruvate [cytosol] → D-Fructose 1-phosphate [cytosol] + Pyruvate [cytosol]
   Genes: ERR1204063.contigs.RAST.CDS.1200 and ERR1204063.contigs.RAST.CDS.1200 and (ERR1204063.contigs.RAST.CDS.793 or ERR1204063.contigs.RAST.CDS.1004) and unknown gene and ERR1204063.contigs.RAST.CDS.1200
   MetaNetX MNXR82881

39. Transport of D-Fructose via Uniport
   D-Fructose [extracellular space] ⇌ D-Fructose [cytosol]
   MetaNetX MNXR99663

40. Galactitol transport via PEP:Pyr PTS
   galactitol [extracellular space] + Phosphoenolpyruvate [cytosol] → Galactitol 1-phosphate [cytosol] + Pyruvate [cytosol]
   Genes: unknown gene and (ERR1204063.contigs.RAST.CDS.793 or ERR1204063.contigs.RAST.CDS.1004) and unknown genes
   MetaNetX MNXR2532

41. D-galactose transport via ABC system, EC 3.6.3.17
   ATP [cytosol] + D-Galactose [extracellular space] + H2O [cytosol] → ADP [cytosol] + D-Galactose [cytosol] + H+ [cytosol] + phosphate [cytosol]
   Genes: ERR1204063.contigs.RAST.CDS.304 and (ERR1204063.contigs.RAST.CDS.303 or ERR1204063.contigs.RAST.CDS.331) and (ERR1204063.contigs.RAST.CDS.308 or ERR1204063.contigs.RAST.CDS.387)
   MetaNetX MNXR50923

42. D-glucosamine transport via PEP:Pyr PTS
   D-Glucosamine [extracellular space] + Phosphoenolpyruvate [cytosol] → D-Glucosamine 6-phosphate [cytosol] + Pyruvate [cytosol]
   Genes: (ERR1204063.contigs.RAST.CDS.793 or ERR1204063.contigs.RAST.CDS.1004) and unknown gene
   MetaNetX MNXR2545

43. glucosamine transport (proton symport)
   D-Glucosamine [extracellular space] + H+ [extracellular space] ⇌ D-Glucosamine [cytosol] + H+ [cytosol]

44. D-glucose transport via ABC system, EC 3.6.3.17
   ATP [cytosol] + D-glucose [extracellular space] + H2O [cytosol] → ADP [cytosol] + D-glucose [cytosol] + H+ [cytosol] + phosphate [cytosol]
   Genes: ((ERR1204063.contigs.RAST.CDS.672 or ERR1204063.contigs.RAST.CDS.1612) and (ERR1204063.contigs.RAST.CDS.1610 or ERR1204063.contigs.RAST.CDS.670 or ERR1204063.contigs.RAST.CDS.339) and (ERR1204063.contigs.RAST.CDS.1611 or ERR1204063.contigs.RAST.CDS.671 or ERR1204063.contigs.RAST.CDS.338)) or (ERR1204063.contigs.RAST.CDS.1516 or ERR1204063.contigs.RAST.CDS.1613)
   MetaNetX MNXR93922

45. D-glucose transport via PEP:Pyr PTS
   D-glucose [extracellular space] + Phosphoenolpyruvate [cytosol] → D-Glucose 6-phosphate [cytosol] + Pyruvate [cytosol]
   Genes: ((ERR1204063.contigs.RAST.CDS.793 or ERR1204063.contigs.RAST.CDS.1004) and unknown genes or (ERR1204063.contigs.RAST.CDS.328 and ERR1204063.contigs.RAST.CDS.328)
   MetaNetX MNXR93928

46. L-glutamine transport via ABC system, EC 3.6.3.21
   ATP [cytosol] + L-glutamine [extracellular space] + H2O [cytosol] → ADP [cytosol] + L-glutamine [cytosol] + H+ [cytosol] + phosphate [cytosol]
   Genes: unknown gene and ERR1204063.contigs.RAST.CDS.514 and ERR1204063.contigs.RAST.CDS.513
   MetaNetX MNXR2704

47. L-glutamate transport via ABC system, EC 3.6.3.21
   ATP [cytosol] + L-glutamate [extracellular space] + H2O [cytosol] → ADP [cytosol] + L-glutamate [cytosol] + H+ [cytosol] + phosphate [cytosol]
   Genes: ERR1204063.contigs.RAST.CDS.939
   MetaNetX MNXR39726

48. L-glutamate transport via proton symport, reversible
   L-glutamate [extracellular space] + H+ [extracellular space] ⇌ L-glutamate [cytosol] + H+ [cytosol]
   Genes: ERR1204063.contigs.RAST.CDS.2298 or ERR1204063.contigs.RAST.CDS.750
   MetaNetX MNXR31615

49. Glycyl-L-asparagine transport via ABC system
   ATP [cytosol] + Glycyl-L-asparagine [extracellular space] + H2O [cytosol] → ADP [cytosol] + Glycyl-L-asparagine [cytosol] + H+ [cytosol] + phosphate [cytosol]
   Genes: ERR1204063.contigs.RAST.CDS.1963 or ERR1204063.contigs.RAST.CDS.1965 or ERR1204063.contigs.RAST.CDS.1964 or ERR1204063.contigs.RAST.CDS.1967
   MetaNetX MNXR66738

50. Glycyl-L-aspartate transport via ABC system
   ATP [cytosol] + Glycyl-L-aspartate [extracellular space] + H2O [cytosol] → ADP [cytosol] + Glycyl-L-aspartate [cytosol] + H+ [cytosol] + phosphate [cytosol]
   Genes: ERR1204063.contigs.RAST.CDS.1963 or ERR1204063.contigs.RAST.CDS.1965 or ERR1204063.contigs.RAST.CDS.1964 or ERR1204063.contigs.RAST.CDS.1967
   MetaNetX MNXR66732

51. Gly-Cys ABC transporter
   ATP [cytosol] + Gly-Cys [extracellular space] + H2O [cytosol] → ADP [cytosol] + Gly-Cys [cytosol] + H+ [cytosol] + phosphate [cytosol]
   Genes: ERR1204063.contigs.RAST.CDS.1963 or ERR1204063.contigs.RAST.CDS.1965 or ERR1204063.contigs.RAST.CDS.1964 or ERR1204063.contigs.RAST.CDS.1967
   MetaNetX MNXR29608

52. Glycerol Transport via Channel
   Glycerol [cytosol] ⇌ Glycerol [extracellular space]
   Genes: ERR1204063.contigs.RAST.CDS.757
   MetaNetX MNXR100343

53. Glycyl-L-glutamine transport via ABC system
   ATP [cytosol] + Glycyl-L-glutamine [extracellular space] + H2O [cytosol] → ADP [cytosol] + Glycyl-L-glutamine [cytosol] + H+ [cytosol] + phosphate [cytosol]
   Genes: ERR1204063.contigs.RAST.CDS.1963 or ERR1204063.contigs.RAST.CDS.1965 or ERR1204063.contigs.RAST.CDS.1964 or ERR1204063.contigs.RAST.CDS.1967
   MetaNetX MNXR66739

54. Glycyl-L-glutamate transport via ABC system
   ATP [cytosol] + Glycyl-L-glutamate [extracellular space] + H2O [cytosol] → ADP [cytosol] + Glycyl-L-glutamate [cytosol] + H+ [cytosol] + phosphate [cytosol]
   Genes: ERR1204063.contigs.RAST.CDS.1963 or ERR1204063.contigs.RAST.CDS.1965 or ERR1204063.contigs.RAST.CDS.1964 or ERR1204063.contigs.RAST.CDS.1967
   MetaNetX MNXR66729

55. Transport of Glycylleucine by the Apical Pept1 Amino Acid Transporters
   Glycylleucine [extracellular space] + H+ [extracellular space] → Glycylleucine [cytosol] + H+ [cytosol]
   Genes: ERR1204063.contigs.RAST.CDS.1963 or ERR1204063.contigs.RAST.CDS.1965 or ERR1204063.contigs.RAST.CDS.1964 or ERR1204063.contigs.RAST.CDS.1967
   MetaNetX MNXR100350

56. Glycyl-L-methionine transport via ABC system
   ATP [cytosol] + Glycyl-L-methionine [extracellular space] + H2O [cytosol] → ADP [cytosol] + Glycyl-L-methionine [cytosol] + H+ [cytosol] + phosphate [cytosol]
   Genes: ERR1204063.contigs.RAST.CDS.1963 or ERR1204063.contigs.RAST.CDS.1965 or ERR1204063.contigs.RAST.CDS.1964 or ERR1204063.contigs.RAST.CDS.1967
   MetaNetX MNXR66730

57. Glycyl-L-phenylalanine transport via ABC system
   ATP [cytosol] + Glycylphenylalanine [extracellular space] + H2O [cytosol] → ADP [cytosol] + Glycylphenylalanine [cytosol] + H+ [cytosol] + phosphate [cytosol]
   Genes: ERR1204063.contigs.RAST.CDS.1963 or ERR1204063.contigs.RAST.CDS.1965 or ERR1204063.contigs.RAST.CDS.1964 or ERR1204063.contigs.RAST.CDS.1967
   MetaNetX MNXR29610

58. Glycyl-L-proline transport via ABC system
   ATP [cytosol] + Glycylproline [extracellular space] + H2O [cytosol] → ADP [cytosol] + Glycylproline [cytosol] + H+ [cytosol] + phosphate [cytosol]
   Genes: ERR1204063.contigs.RAST.CDS.1963 or ERR1204063.contigs.RAST.CDS.1965 or ERR1204063.contigs.RAST.CDS.1964 or ERR1204063.contigs.RAST.CDS.1967
   MetaNetX MNXR27780

59. Glycyl-L-tyrosine transport via ABC system
   ATP [cytosol] + Glycyl-L-tyrosine [extracellular space] + H2O [cytosol] → ADP [cytosol] + Glycyl-L-tyrosine [cytosol] + H+ [cytosol] + phosphate [cytosol]
   Genes: ERR1204063.contigs.RAST.CDS.1963 or ERR1204063.contigs.RAST.CDS.1965 or ERR1204063.contigs.RAST.CDS.1964 or ERR1204063.contigs.RAST.CDS.1967
   MetaNetX MNXR29611

60. glycine reversible transport via sodium symport
   Glycine [extracellular space] + Sodium [extracellular space] ⇌ Glycine [cytosol] + Sodium [cytosol]
   Genes: ERR1204063.contigs.RAST.CDS.1223
   MetaNetX MNXR2779

61. H2O Transport via Diffusion
   H2O [extracellular space] ⇌ H2O [cytosol]
   MetaNetX MNXR98641

62. hydrogen transport
   Hydrogen [cytosol] ⇌ Hydrogen [extracellular space]
   MetaNetX MNXR69200

63. Heme transport via ABC system, EC 3.6.3.41
   ATP [cytosol] + H2O [cytosol] + Protoheme [extracellular space] → ADP [cytosol] + H+ [cytosol] + Protoheme [cytosol] + phosphate [cytosol]
   MetaNetX MNXR76153

64. Mercury (Hg+2) ABC transporter
   ATP [cytosol] + H2O [cytosol] + Hg2+ [cytosol] → ADP [cytosol] + H+ [cytosol] + Hg2+ [extracellular space] + phosphate [cytosol]
   Genes: ERR1204063.contigs.RAST.CDS.2557 or ERR1204063.contigs.RAST.CDS.344 or ERR1204063.contigs.RAST.CDS.352 or ERR1204063.contigs.RAST.CDS.351
   MetaNetX MNXR2956

65. L-histidine transport via ABC system, EC 3.6.3.21
   ATP [cytosol] + H2O [cytosol] + L-histidine [extracellular space] → ADP [cytosol] + H+ [cytosol] + L-histidine [cytosol] + phosphate [cytosol]
   Genes: ERR1204063.contigs.RAST.CDS.1419
   MetaNetX MNXR2971

66. Hypoxanthine Transport
   Hypoxanthine [extracellular space] ⇌ Hypoxanthine [cytosol]
   Genes: ERR1204063.contigs.RAST.CDS.792
   MetaNetX MNXR100749

67. Transport of Inositol via Proton Symport, EC 2.6.1.42
   H+ [extracellular space] + myo-inositol [extracellular space] ⇌ H+ [cytosol] + myo-inositol [cytosol]
   MetaNetX MNXR3112

68. Inulin import through ABC transport system
   ATP [cytosol] + H2O [cytosol] + Chicory inulin [extracellular space] → ADP [cytosol] + H+ [cytosol] + Chicory inulin [cytosol] + phosphate [cytosol]

69. lactose transport via ABC system (import)
   ATP [cytosol] + H2O [cytosol] + Lactose [extracellular space] → ADP [cytosol] + H+ [cytosol] + Lactose [cytosol] + phosphate [cytosol]
   MetaNetX MNXR3207

70. L-leucine reversible transport via proton symport
   H+ [extracellular space] + L-leucine [extracellular space] ⇌ H+ [cytosol] + L-leucine [cytosol]
   MetaNetX MNXR3223

71. maltohexaose transport via ABC system
   ATP [cytosol] + H2O [cytosol] + Maltohexaose [extracellular space] → ADP [cytosol] + H+ [cytosol] + Maltohexaose [cytosol] + phosphate [cytosol]
   Genes: ERR1204063.contigs.RAST.CDS.260
   MetaNetX MNXR55687

72. Maltotriose transport via ABC system, EC 3.6.3
   ATP [cytosol] + H2O [cytosol] + maltotriose [extracellular space] → ADP [cytosol] + H+ [cytosol] + maltotriose [cytosol] + phosphate [cytosol]
   Genes: unknown genes and ERR1204063.contigs.RAST.CDS.260 and unknown gene
   MetaNetX MNXR55689

73. maltose transport via ABC system, EC 3.6.3.19
   ATP [cytosol] + H2O [cytosol] + Maltose [extracellular space] → ADP [cytosol] + H+ [cytosol] + Maltose [cytosol] + phosphate [cytosol]
   Genes: ((ERR1204063.contigs.RAST.CDS.1612 or ERR1204063.contigs.RAST.CDS.672) and (ERR1204063.contigs.RAST.CDS.338 or ERR1204063.contigs.RAST.CDS.671 or ERR1204063.contigs.RAST.CDS.1611) and (ERR1204063.contigs.RAST.CDS.339 or ERR1204063.contigs.RAST.CDS.670 or ERR1204063.contigs.RAST.CDS.1610)) or (ERR1204063.contigs.RAST.CDS.1516 or ERR1204063.contigs.RAST.CDS.1613) or (unknown gene and ERR1204063.contigs.RAST.CDS.260 and unknown gene)
   MetaNetX MNXR3403

74. maltose transport via PEP:Pyr PTS
   Maltose [extracellular space] + Phosphoenolpyruvate [cytosol] → Maltose 6-phosphate [cytosol] + Pyruvate [cytosol]
   Genes: ERR1204063.contigs.RAST.CDS.328 and ERR1204063.contigs.RAST.CDS.328 and unknown gene and (ERR1204063.contigs.RAST.CDS.1004 or ERR1204063.contigs.RAST.CDS.793)
   MetaNetX MNXR3404

75. mannotriose transport via ABC transporter
   ATP [cytosol] + H2O [cytosol] + mannotriose (beta-1,4) [extracellular space] → ADP [cytosol] + H+ [cytosol] + mannotriose (beta-1,4) [cytosol] + phosphate [cytosol]

76. D-mannose transport via PEP:Pyr PTS
   D-Mannose [extracellular space] + Phosphoenolpyruvate [cytosol] → D-Mannose 6-phosphate [cytosol] + Pyruvate [cytosol]
   Genes: unknown genes and (ERR1204063.contigs.RAST.CDS.1004 or ERR1204063.contigs.RAST.CDS.793)
   MetaNetX MNXR3429

77. Melibiose transport in via symport, reversible
   H+ [extracellular space] + Melibiose [extracellular space] ⇌ H+ [cytosol] + Melibiose [cytosol]
   Genes: ERR1204063.contigs.RAST.CDS.391
   MetaNetX MNXR3479

78. L-methionyl-L-alanine transport via ABC system
   ATP [cytosol] + H2O [cytosol] + L-methionyl-L-alanine [extracellular space] → ADP [cytosol] + H+ [cytosol] + L-methionyl-L-alanine [cytosol] + phosphate [cytosol]
   Genes: ERR1204063.contigs.RAST.CDS.1963 or ERR1204063.contigs.RAST.CDS.1965 or ERR1204063.contigs.RAST.CDS.1964 or ERR1204063.contigs.RAST.CDS.1967
   MetaNetX MNXR79907

79. Menaquinone secretion (menaquinone 7)
   Menaquinone 7 [extracellular space] → Menaquinone 7 [cytosol]
   MetaNetX MNXR80882

80. mannitol transport via PEP:Pyr PTS
   D-Mannitol [extracellular space] + Phosphoenolpyruvate [cytosol] → D-Mannitol 1-phosphate [cytosol] + Pyruvate [cytosol]
   Genes: unknown genes and (ERR1204063.contigs.RAST.CDS.1004 or ERR1204063.contigs.RAST.CDS.793) and unknown genes
   MetaNetX MNXR38088

81. manganese transport in via proton symport
   H+ [extracellular space] + Mn2+ [extracellular space] → H+ [cytosol] + Mn2+ [cytosol]
   Genes: ERR1204063.contigs.RAST.CDS.2871
   MetaNetX MNXR69476

82. Sodium Proton Antiporter (H:Na Is 1:1)
   H+ [extracellular space] + Sodium [cytosol] ⇌ H+ [cytosol] + Sodium [extracellular space]
   Genes: ERR1204063.contigs.RAST.CDS.1229 or (ERR1204063.contigs.RAST.CDS.1229 and unknown gene)
   MetaNetX MNXR101803

83. Transport of Ammonium ion, EC 3.2.1.18
   Ammonium [extracellular space] ⇌ Ammonium [cytosol]
   MetaNetX MNXR82602

84. O2 transport in via diffusion
   O2 [extracellular space] → O2 [cytosol]

85. Octadecanoate transport via proton symport
   H+ [extracellular space] + octadecanoate (n-C18:0) [extracellular space] → H+ [cytosol] + octadecanoate (n-C18:0) [cytosol]
   MetaNetX MNXR3943

86. Lead (Pb+2) ABC transporter
   ATP [cytosol] + H2O [cytosol] + Lead [cytosol] → ADP [cytosol] + H+ [cytosol] + Lead [extracellular space] + phosphate [cytosol]
   Genes: ERR1204063.contigs.RAST.CDS.344 or ERR1204063.contigs.RAST.CDS.2557 or ERR1204063.contigs.RAST.CDS.351 or ERR1204063.contigs.RAST.CDS.352
   MetaNetX MNXR94339

87. L-phenylalanine reversible transport via proton symport
   H+ [extracellular space] + L-phenylalanine [extracellular space] ⇌ H+ [cytosol] + L-phenylalanine [cytosol]
   MetaNetX MNXR29122

88. phosphate transport via ABC system, EC 3.6.3.27
   ATP [cytosol] + H2O [cytosol] + phosphate [extracellular space] → ADP [cytosol] + H+ [cytosol] + 2 phosphate [cytosol]
   Genes: (ERR1204063.contigs.RAST.CDS.2605 or ERR1204063.contigs.RAST.CDS.2878) and (ERR1204063.contigs.RAST.CDS.2606 or ERR1204063.contigs.RAST.CDS.2879) and (ERR1204063.contigs.RAST.CDS.2877 or ERR1204063.contigs.RAST.CDS.2604) and (ERR1204063.contigs.RAST.CDS.2607 or ERR1204063.contigs.RAST.CDS.2880)
   MetaNetX MNXR4293

89. PIt7ir
   3 Sodium [extracellular space] + phosphate [extracellular space] → 3 Sodium [cytosol] + phosphate [cytosol]
   Genes: ERR1204063.contigs.RAST.CDS.2676 or ERR1204063.contigs.RAST.CDS.2583

90. proline transporter
   Sodium [extracellular space] + L-proline [extracellular space] ⇌ Sodium [cytosol] + L-proline [cytosol]
   Genes: ERR1204063.contigs.RAST.CDS.2444
   MetaNetX MNXR4455

91. Putrescine-ABC transport, EC 3.6.3.31
   ATP [cytosol] + H2O [cytosol] + Putrescine [extracellular space] → ADP [cytosol] + H+ [cytosol] + phosphate [cytosol] + Putrescine [cytosol]
   Genes: ERR1204063.contigs.RAST.CDS.132 and ERR1204063.contigs.RAST.CDS.131 and unknown genes and ERR1204063.contigs.RAST.CDS.133 and unknown gene
   MetaNetX MNXR29076

92. raffinose transport via ABC system (import)
   ATP [cytosol] + H2O [cytosol] + Raffinose [extracellular space] → ADP [cytosol] + H+ [cytosol] + phosphate [cytosol] + Raffinose [cytosol]

93. riboflavin transport in via proton symport reversible
   H+ [extracellular space] + Riboflavin [extracellular space] ⇌ H+ [cytosol] + Riboflavin [cytosol]
   Genes: ERR1204063.contigs.RAST.CDS.1005
   MetaNetX MNXR4624

94. salicin transport via PEP:Pyr PTS
   Phosphoenolpyruvate [cytosol] + Salicin [extracellular space] → Pyruvate [cytosol] + Salicin 6-phosphate [cytosol]
   Genes: unknown genes and (ERR1204063.contigs.RAST.CDS.793 or ERR1204063.contigs.RAST.CDS.1004) and unknown genes
   MetaNetX MNXR55898

95. D sorbitol transport via PEPPyr PTS
   Phosphoenolpyruvate [cytosol] + D-glucitol [extracellular space] → Pyruvate [cytosol] + D-Sorbitol 6-phosphate [cytosol]
   Genes: unknown genes and (ERR1204063.contigs.RAST.CDS.1004 or ERR1204063.contigs.RAST.CDS.793) and unknown genes
   MetaNetX MNXR4785

96. D sorbitol transport in via proton symport
   H+ [extracellular space] + D-glucitol [extracellular space] ⇌ H+ [cytosol] + D-glucitol [cytosol]
   MetaNetX MNXR27818

97. Siroheme transport via ABC system
   ATP [cytosol] + H2O [cytosol] + Siroheme [extracellular space] → ADP [cytosol] + H+ [cytosol] + phosphate [cytosol] + Siroheme [cytosol]

98. sulfate transport in via proton symport
   H+ [extracellular space] + sulfate [extracellular space] ⇌ H+ [cytosol] + sulfate [cytosol]
   Genes: ERR1204063.contigs.RAST.CDS.767 or ERR1204063.contigs.RAST.CDS.766 or ERR1204063.contigs.RAST.CDS.544
   MetaNetX MNXR4870

99. spermidine transport via ABC system, EC 3.6.3.31
   ATP [cytosol] + H2O [cytosol] + Spermidine [extracellular space] → ADP [cytosol] + H+ [cytosol] + phosphate [cytosol] + Spermidine [cytosol]
   Genes: unknown genes and ERR1204063.contigs.RAST.CDS.133 and ERR1204063.contigs.RAST.CDS.132 and unknown gene and ERR1204063.contigs.RAST.CDS.131 and unknown gene
   MetaNetX MNXR29075

100. succinate transport via proton symport
   H+ [extracellular space] + Succinate [extracellular space] ⇌ H+ [cytosol] + Succinate [cytosol]
   MetaNetX MNXR4949

101. sucrose transport via PEP:Pyr PTS, EC 2.7.1.69
   Phosphoenolpyruvate [cytosol] + Sucrose [extracellular space] → Pyruvate [cytosol] + Sucrose 6-phosphate [cytosol]
   Genes: (ERR1204063.contigs.RAST.CDS.656 or ERR1204063.contigs.RAST.CDS.1927 or ERR1204063.contigs.RAST.CDS.1090) and (ERR1204063.contigs.RAST.CDS.793 or ERR1204063.contigs.RAST.CDS.1004) and (ERR1204063.contigs.RAST.CDS.656 or ERR1204063.contigs.RAST.CDS.1927 or ERR1204063.contigs.RAST.CDS.1090) and unknown gene
   MetaNetX MNXR4963

102. trehalose transport via PEP:Pyr PTS, EC 2.7.1.69
   Phosphoenolpyruvate [cytosol] + Trehalose [extracellular space] → Pyruvate [cytosol] + alpha,alpha-Trehalose 6-phosphate [cytosol]
   Genes: unknown genes and (ERR1204063.contigs.RAST.CDS.793 or ERR1204063.contigs.RAST.CDS.1004)
   MetaNetX MNXR5126

103. L-tryptophan reversible transport via proton symport
   H+ [extracellular space] + L-tryptophan [extracellular space] ⇌ H+ [cytosol] + L-tryptophan [cytosol]
   MetaNetX MNXR5145

104. Tetradecanoate transport via proton symport
   H+ [extracellular space] + tetradecanoate (n-C14:0) [extracellular space] → H+ [cytosol] + tetradecanoate (n-C14:0) [cytosol]
   MetaNetX MNXR5159

105. L-tyrosine reversible transport via proton symport
   H+ [extracellular space] + L-tyrosine [extracellular space] ⇌ H+ [cytosol] + L-tyrosine [cytosol]
   MetaNetX MNXR5180

106. uracil transport in via proton symport
   H+ [extracellular space] + uracil [extracellular space] → H+ [cytosol] + uracil [cytosol]
   Genes: ERR1204063.contigs.RAST.CDS.2806

107. xanthine transport in via proton symport
   H+ [extracellular space] + Xanthine [extracellular space] → H+ [cytosol] + Xanthine [cytosol]
   Genes: ERR1204063.contigs.RAST.CDS.1268 or ERR1204063.contigs.RAST.CDS.1935

108. D-xylose transport via ABC system
   ATP [cytosol] + H2O [cytosol] + aldehydo-D-xylose [extracellular space] → ADP [cytosol] + H+ [cytosol] + phosphate [cytosol] + aldehydo-D-xylose [cytosol]
   MetaNetX MNXR79874

109. D-Xylose Reversible Transport
   aldehydo-D-xylose [extracellular space] ⇌ aldehydo-D-xylose [cytosol]
   Genes: ERR1204063.contigs.RAST.CDS.250 or ERR1204063.contigs.RAST.CDS.727 or ERR1204063.contigs.RAST.CDS.2544 or ERR1204063.contigs.RAST.CDS.251 or ERR1204063.contigs.RAST.CDS.2524 or ERR1204063.contigs.RAST.CDS.141
   MetaNetX MNXR105270

110. zinc transport via ABC system, EC 3.6.3.5
   ATP [cytosol] + H2O [cytosol] + Zinc [extracellular space] → ADP [cytosol] + H+ [cytosol] + phosphate [cytosol] + Zinc [cytosol]
   Genes: unknown genes and ERR1204063.contigs.RAST.CDS.1077
   MetaNetX MNXR5385

111. Major Facilitator (Mfs) Tcdb:2.A.18.6.3
   L-glutamate [extracellular space] + Sodium [extracellular space] → L-glutamate [cytosol] + Sodium [cytosol]
   Genes: ERR1204063.contigs.RAST.CDS.315 or ERR1204063.contigs.RAST.CDS.750 or ERR1204063.contigs.RAST.CDS.2298

112. Y+Lat2 Utilized Transport
   L-arginine [extracellular space] + Ornithine [cytosol] ⇌ L-arginine [cytosol] + Ornithine [extracellular space]
   Genes: ERR1204063.contigs.RAST.CDS.201
   MetaNetX MNXR30738

113. Major Facilitator(MFS) TCDB:2.A.1.14.6
   Chloride [extracellular space] ⇌ Chloride [cytosol]
   Genes: ERR1204063.contigs.RAST.CDS.2492
   MetaNetX MNXR1218

114. Copper transport via ABC system, EC 3.6.3.4
   ATP [cytosol] + Cu2+ [extracellular space] + H2O [cytosol] → ADP [cytosol] + Cu2+ [cytosol] + H+ [cytosol] + phosphate [cytosol]
   Genes: ERR1204063.contigs.RAST.CDS.351 or ERR1204063.contigs.RAST.CDS.352 or ERR1204063.contigs.RAST.CDS.344 or ERR1204063.contigs.RAST.CDS.2557
   MetaNetX MNXR19990

115. Copper export via ATPase, EC 3.6.3, 3.6.3.4
   ATP [cytosol] + Cu2+ [cytosol] + H2O [cytosol] → ADP [cytosol] + Cu2+ [extracellular space] + H+ [cytosol] + phosphate [cytosol]
   Genes: ERR1204063.contigs.RAST.CDS.352 or ERR1204063.contigs.RAST.CDS.351 or ERR1204063.contigs.RAST.CDS.2557 or ERR1204063.contigs.RAST.CDS.344
   MetaNetX MNXR19990

116. potassium transport via uniport reversible (facilitated diffusion)
   potassium [extracellular space] ⇌ potassium [cytosol]
   MetaNetX MNXR3189

117. potassium proton antiporter irreversible
   H+ [extracellular space] + potassium [cytosol] → H+ [cytosol] + potassium [extracellular space]
   Genes: (ERR1204063.contigs.RAST.CDS.2556 or ERR1204063.contigs.RAST.CDS.522) or ERR1204063.contigs.RAST.CDS.2133 or (ERR1204063.contigs.RAST.CDS.2555 or ERR1204063.contigs.RAST.CDS.521 or ERR1204063.contigs.RAST.CDS.2132)

118. magnesium transport via ABC system, EC 3.6.3.2
   ATP [cytosol] + H2O [cytosol] + magnesium [extracellular space] → ADP [cytosol] + H+ [cytosol] + magnesium [cytosol] + phosphate [cytosol]
   MetaNetX MNXR3513

119. magnesium transport in/out via permease (no H+)
   magnesium [cytosol] ⇌ magnesium [extracellular space]
   Genes: ERR1204063.contigs.RAST.CDS.2854
   MetaNetX MNXR3516

120. D-ribose transport out via ABC system
   ATP [cytosol] + H2O [cytosol] + D-ribose [cytosol] → ADP [cytosol] + H+ [cytosol] + phosphate [cytosol] + D-ribose [extracellular space]
   Genes: unknown genes and (ERR1204063.contigs.RAST.CDS.1570 or ERR1204063.contigs.RAST.CDS.330 or ERR1204063.contigs.RAST.CDS.332) and unknown gene
   MetaNetX MNXR69860

121. D-ribose transport via ABC system, EC 3.6.3.17
   ATP [cytosol] + H2O [cytosol] + D-ribose [extracellular space] → ADP [cytosol] + H+ [cytosol] + phosphate [cytosol] + D-ribose [cytosol]
   Genes: unknown gene and (ERR1204063.contigs.RAST.CDS.332 or ERR1204063.contigs.RAST.CDS.1570 or ERR1204063.contigs.RAST.CDS.330) and unknown genes
   MetaNetX MNXR69860

Genes: ERR1204063.contigs.RAST.CDS.1004, ERR1204063.contigs.RAST.CDS.793, ERR1204063.contigs.RAST.CDS.2125, ERR1204063.contigs.RAST.CDS.2127, ERR1204063.contigs.RAST.CDS.2126, ERR1204063.contigs.RAST.CDS.1963, ERR1204063.contigs.RAST.CDS.1965, ERR1204063.contigs.RAST.CDS.1964, ERR1204063.contigs.RAST.CDS.1967, ERR1204063.contigs.RAST.CDS.320, ERR1204063.contigs.RAST.CDS.1881, ERR1204063.contigs.RAST.CDS.672, ERR1204063.contigs.RAST.CDS.1612, ERR1204063.contigs.RAST.CDS.339, ERR1204063.contigs.RAST.CDS.670, ERR1204063.contigs.RAST.CDS.1610, ERR1204063.contigs.RAST.CDS.338, ERR1204063.contigs.RAST.CDS.671, ERR1204063.contigs.RAST.CDS.1611, ERR1204063.contigs.RAST.CDS.1613, ERR1204063.contigs.RAST.CDS.1516, ERR1204063.contigs.RAST.CDS.2801, ERR1204063.contigs.RAST.CDS.1524, ERR1204063.contigs.RAST.CDS.715, ERR1204063.contigs.RAST.CDS.352, ERR1204063.contigs.RAST.CDS.351, ERR1204063.contigs.RAST.CDS.2557, ERR1204063.contigs.RAST.CDS.344, ERR1204063.contigs.RAST.CDS.1519, ERR1204063.contigs.RAST.CDS.2854, ERR1204063.contigs.RAST.CDS.1960, ERR1204063.contigs.RAST.CDS.1959, ERR1204063.contigs.RAST.CDS.2649, ERR1204063.contigs.RAST.CDS.2791, ERR1204063.contigs.RAST.CDS.2512, ERR1204063.contigs.RAST.CDS.332, ERR1204063.contigs.RAST.CDS.1570, ERR1204063.contigs.RAST.CDS.330, ERR1204063.contigs.RAST.CDS.2563, ERR1204063.contigs.RAST.CDS.55, ERR1204063.contigs.RAST.CDS.1275, ERR1204063.contigs.RAST.CDS.1200, ERR1204063.contigs.RAST.CDS.304, ERR1204063.contigs.RAST.CDS.303, ERR1204063.contigs.RAST.CDS.331, ERR1204063.contigs.RAST.CDS.308, ERR1204063.contigs.RAST.CDS.387, ERR1204063.contigs.RAST.CDS.328, ERR1204063.contigs.RAST.CDS.514, ERR1204063.contigs.RAST.CDS.513, ERR1204063.contigs.RAST.CDS.939, ERR1204063.contigs.RAST.CDS.2298, ERR1204063.contigs.RAST.CDS.750, ERR1204063.contigs.RAST.CDS.757, ERR1204063.contigs.RAST.CDS.1223, ERR1204063.contigs.RAST.CDS.1419, ERR1204063.contigs.RAST.CDS.792, ERR1204063.contigs.RAST.CDS.2556, ERR1204063.contigs.RAST.CDS.522, ERR1204063.contigs.RAST.CDS.2133, ERR1204063.contigs.RAST.CDS.2555, ERR1204063.contigs.RAST.CDS.521, ERR1204063.contigs.RAST.CDS.2132, ERR1204063.contigs.RAST.CDS.260, ERR1204063.contigs.RAST.CDS.391, ERR1204063.contigs.RAST.CDS.2871, ERR1204063.contigs.RAST.CDS.1229, ERR1204063.contigs.RAST.CDS.2605, ERR1204063.contigs.RAST.CDS.2878, ERR1204063.contigs.RAST.CDS.2606, ERR1204063.contigs.RAST.CDS.2879, ERR1204063.contigs.RAST.CDS.2877, ERR1204063.contigs.RAST.CDS.2604, ERR1204063.contigs.RAST.CDS.2607, ERR1204063.contigs.RAST.CDS.2880, ERR1204063.contigs.RAST.CDS.2676, ERR1204063.contigs.RAST.CDS.2583, ERR1204063.contigs.RAST.CDS.2444, ERR1204063.contigs.RAST.CDS.132, ERR1204063.contigs.RAST.CDS.131, ERR1204063.contigs.RAST.CDS.133, ERR1204063.contigs.RAST.CDS.1005, ERR1204063.contigs.RAST.CDS.767, ERR1204063.contigs.RAST.CDS.766, ERR1204063.contigs.RAST.CDS.544, ERR1204063.contigs.RAST.CDS.656, ERR1204063.contigs.RAST.CDS.1927, ERR1204063.contigs.RAST.CDS.1090, ERR1204063.contigs.RAST.CDS.2806, ERR1204063.contigs.RAST.CDS.1268, ERR1204063.contigs.RAST.CDS.1935, ERR1204063.contigs.RAST.CDS.250, ERR1204063.contigs.RAST.CDS.727, ERR1204063.contigs.RAST.CDS.2544, ERR1204063.contigs.RAST.CDS.251, ERR1204063.contigs.RAST.CDS.2524, ERR1204063.contigs.RAST.CDS.141, ERR1204063.contigs.RAST.CDS.1077, ERR1204063.contigs.RAST.CDS.315, ERR1204063.contigs.RAST.CDS.201, ERR1204063.contigs.RAST.CDS.2492

Subsystem: Transport, extracellular